# Pentose and glucuronate interconversions - Cinclus cinclus (white-throated dipper)
KEGG pathway ccic00040
Organism: Cinclus cinclus (white-throated dipper) (Eukaryotes > Animals > Birds > Passeriformes)
Genes are placed on KEGG's reference pathway by orthology. The organism may not use every step.
Only part of this genome's gene assignments is listed here.
Class: Metabolism > Carbohydrate metabolism

Glucuronate pathway (uronate pathway) (module M00014, complete in this genome)
1. UDP-glucose <=> UDP-glucuronate. UDP-glucose + H2O + 2 NAD+ <=> UDP-glucuronate + 2 NADH + 2 H+ (R00286, EC 1.1.1.22). Catalysed by UDPglucose 6-dehydrogenase: UGDH (134044305).
2. UDP-glucuronate <=> beta-D-Glucuronoside. UDP-glucuronate + ROH <=> UDP + beta-D-Glucuronoside (R01383, EC 2.4.1.17). Catalysed by glucuronosyltransferase: 134044512, 134052282, 134052283, 134052285, 134052286, 134052287, 134052288, 134052289, 134052348.
3. beta-D-Glucuronoside => D-Glucuronate. H2O + beta-D-Glucuronoside <=> D-Glucuronate + Alcohol (R01478, EC 3.2.1.31). Catalysed by beta-glucuronidase: GUSB (134052450); klotho: KL (134057713).
4. D-Glucuronate <=> L-Gulonate. L-Gulonate + NADP+ <=> D-Glucuronate + NADPH + H+ (R01481, EC 1.1.1.2). Catalysed by alcohol dehydrogenase (NADP+): AKR1A1 (134046917).
5. L-Gulonate <=> 3-Dehydro-L-gulonate. L-Gulonate + NAD+ <=> 3-Dehydro-L-gulonate + NADH + H+ (R02640, EC 1.1.1.45). Catalysed by L-gulonate 3-dehydrogenase: CRYL1 (134057677).
6. 3-Dehydro-L-gulonate <=> L-Xylulose. 3-Dehydro-L-gulonate <=> L-Xylulose + CO2 (R01905, EC 4.1.1.34). Catalysed by dehydro-L-gulonate decarboxylase: BKGD (134057297).
7. L-Xylulose <=> Xylitol. Xylitol + NADP+ <=> L-Xylulose + NADPH + H+ (R01904, EC 1.1.1.10). Catalysed by L-xylulose reductase: DCXR (134051955).
8. Xylitol <=> D-Xylulose. Xylitol + NAD+ <=> D-Xylulose + NADH + H+ (R01896, EC 1.1.1.14). Catalysed by L-iditol 2-dehydrogenase: SORD (134049141).
9. D-Xylulose <=> D-Xylulose 5-phosphate. ATP + D-Xylulose <=> ADP + D-Xylulose 5-phosphate (R01639, EC 2.7.1.17). Catalysed by xylulokinase: XYLB (134044416).

Further reactions
D-Glucose 1-phosphate => UDP-glucose. UTP + D-Glucose 1-phosphate <=> Diphosphate + UDP-glucose (R00289, EC 2.7.7.9). Catalysed by UTP--glucose-1-phosphate uridylyltransferase: UGP2 (134042780).
Xylitol <=> D-Xylose. Xylitol + NADP+ <=> D-Xylose + NADPH + H+ (R01431, EC 1.1.1.21). Catalysed by aldehyde reductase: 134043024, 134043025, 134043027, 134043763, 134043872, 134043874.
D-Xylose => D-Xylonolactone. D-Xylose + NADP+ <=> D-Xylonolactone + NADPH + H+ (R01430, EC 1.1.1.179). Catalysed by dihydrodiol dehydrogenase / D-xylose 1-dehydrogenase (NADP): DHDH (134056046).
D-Ribulose 5-phosphate <=> D-Xylulose 5-phosphate (R01529, EC 5.1.3.1). Catalysed by ribulose-phosphate 3-epimerase: RPE (134052363).
D-Ribulose <=> D-Ribulose 5-phosphate. ATP + D-Ribulose <=> ADP + D-Ribulose 5-phosphate (R01526, EC 2.7.1.47). Catalysed by D-ribulokinase: FGGY (134046575).
L-Arabitol <=> L-Arabinose. L-Arabitol + NAD+ <=> L-Arabinose + NADH + H+ (R01758, EC 1.1.1.21). Catalysed by aldehyde reductase: 134043024, 134043025, 134043027, 134043763, 134043872, 134043874.
L-Arabitol <=> L-Arabinose. L-Arabitol + NADP+ <=> L-Arabinose + NADPH + H+ (R01759, EC 1.1.1.21). Catalysed by aldehyde reductase: 134043024, 134043025, 134043027, 134043763, 134043872, 134043874.
D-Ribitol 5-phosphate <=> CDP-ribitol. CTP + D-Ribitol 5-phosphate <=> Diphosphate + CDP-ribitol (R02921, EC 2.7.7.40). Catalysed by D-ribitol-5-phosphate cytidylyltransferase: CRPPA (134045558).

Modules complete in this genome
Ascorbate biosynthesis, animals, glucose-1P => ascorbate (M00129)
Glucuronate pathway (uronate pathway) (M00014)
